MapMan bin: Nutrient uptake > metal homeostasis > copper
Species: Aegilops tauschii
Database: MapMan bin assignment (PLAZA 5.0)
Identifier: 25.4.3
Parent bin: Nutrient uptake > metal homeostasis
Child terms with annotated genes: Nutrient uptake > metal homeostasis > copper > regulation (7); Nutrient uptake > metal homeostasis > copper > uptake transport (6)

Nutrient uptake > metal homeostasis > copper > regulation (7):
AET6Gv20296400 AET7Gv21019000 AET3Gv21142300 AET3Gv21141900 AET1Gv20619300 AET3Gv20173800 AET2Gv21135500

Nutrient uptake > metal homeostasis > copper > uptake transport (6):
AET3Gv20718000, AET7Gv21058300, AET2Gv20672800, AET2Gv20418200, AET7Gv20853900, AET5Gv20516900
